Citrate cycle (TCA cycle) - Lacticaseibacillus parahuelsenbergensis
KEGG pathway lpah00020
Organism: Lacticaseibacillus parahuelsenbergensis (Prokaryotes > Bacteria > Bacilli > Lacticaseibacillus)
Derived from the reference map by orthology, which does not show that the pathway is active here.
Only part of this genome's gene assignments is listed here.
Class: Metabolism > Carbohydrate metabolism

[Reactions]
  Enzyme N6-(dihydrolipoyl)lysine <=> Enzyme N6-(lipoyl)lysine. Enzyme N6-(dihydrolipoyl)lysine + NAD+ <=> Enzyme N6-(lipoyl)lysine + NADH + H+ (R07618, EC 1.8.1.4). Catalysed by dihydrolipoyl dehydrogenase: lpdA (LACPH_001218).
  Pyruvate + Thiamin diphosphate => 2-(alpha-Hydroxyethyl)thiamine diphosphate. Pyruvate + Thiamin diphosphate <=> 2-(alpha-Hydroxyethyl)thiamine diphosphate + CO2 (R00014, EC 1.2.4.1). Catalysed by pyruvate dehydrogenase E1 component subunit alpha: pdhA (LACPH_001215).
  2-(alpha-Hydroxyethyl)thiamine diphosphate + Enzyme N6-(lipoyl)lysine <=> [Dihydrolipoyllysine-residue acetyltransferase] S-acetyldihydrolipoyllysine + Thiamin diphosphate (R03270, EC 1.2.4.1). Catalysed by pyruvate dehydrogenase E1 component subunit alpha: pdhA.

[Modules complete in this genome]
  Gluconeogenesis, oxaloacetate => fructose-6P (M00003)
